# Virion - Human immunodeficiency virus - Bufo bufo (common toad)
KEGG pathway bbuf03260
Organism: Bufo bufo (common toad) (Eukaryotes > Animals > Amphibians > Anura)
The steps and any description are KEGG's general ones. This genome's genes are matched to them by orthology.
Class: Genetic Information Processing > Information processing in viruses

Genes
CXCR4 (121008243): C-X-C chemokine receptor type 4 [K04189]
121004931: uncharacterized protein LOC121004931 [K06454]
121005177: roundabout homolog 2-like [K06454]
120986364: CD209 antigen-like protein C [K06563]
120986365: hepatic lectin-like isoform X1 [K06563]
